Organism: Helianthus annuus
Source: MapMan bin assignment (PLAZA 5.0)

Genes assigned to this bin (1):
- HanXRQChr09g0260661

MapMan bin: Secondary metabolism > terpenoids > cycloartenol biosynthesis > cycloartenol synthase
Identifier: 9.1.5.3
Parent bin: Secondary metabolism > terpenoids > cycloartenol biosynthesis
